Protein homeostasis > proteolysis > metallopeptidase activities > M8-class metalloprotease (Leishmanolysin)
Solanum tuberosum, MapMan bin assignment (PLAZA 5.0)

Identifier: 19.4.5.2
Parent bin: Protein homeostasis > proteolysis > metallopeptidase activities

Genes assigned to this bin (1):
- LOC102596537 (uncharacterized LOC102596537)
